# Toll and Imd signaling pathway - Aethina tumida (small hive beetle)
KEGG pathway atd04624
Organism: Aethina tumida (small hive beetle) (Eukaryotes > Animals > Insects > Coleoptera)
Genes are placed on KEGG's reference pathway by orthology. The organism may not use every step.
Class: Organismal Systems > Immune system

Insects, such as Drosophila, have evolved complex mechanisms to combat microbial infection. TOLL and IMD pathways are responsible for the immune response that functions through the production of antimicrobial peptides (AMPs). The TOLL pathway mainly detects fungi, Gram-positive bacteria and virulence factors (proteases et al.). Activation of the TOLL pathway results in degradation of Cactus and localization of Dorsal and Dif to the nucleus. On the other hand, the IMD pathway responses to Gram-negative bacteria and leads to the activation of Relish. Dorsal, Dif and Relish induce the transcriptional up-regulation of AMPs in the nucleus.

Interactions and regulation (reference wiring, genes placed by orthology):
- Toll-7 activates Myd88.
- 109603470 [IRAK4] binds Myd88 and 109599082 [IRAK1]/109601470 [IRAK1].
- 109599082 [IRAK1]/109601470 [IRAK1] activates cact by phosphorylation.
- cact binds Dl.
- slmb activates cact by ubiquitination.
- Dl activates 109600260 [DEF].
- 109594881 [DUOX]/109594882 [DUOX]/109596781 [DUOX] activates Hydrogen peroxide.
- Mekk1 activates lic by phosphorylation.
- lic activates p38b by phosphorylation.
- p38b activates Atf-2 by phosphorylation.
- 109605961 [PGRP-LE] binds 109605659 [PGRP-LC].
- 109605659 [PGRP-LC] activates 109597020 [IMD].
- 109597020 [IMD] activates 109608402 [MAP3K7].
- 109608402 [MAP3K7] activates 109609105 [MAP2K7] by phosphorylation.
- 109608402 [MAP3K7] binds Tab2.
- 109609105 [MAP2K7] activates bsk by phosphorylation.
- eff binds Uev1A.
- Uev1A binds 109595296 [UBE2N] group (109595296 [UBE2N], 109597798 [UBE2N], 109597835 [UBE2N], 109597847 [UBE2N], 109598607 [UBE2N], 126264133 [UBE2N], 126266474 [UBE2N], 126266476 [UBE2N]).
- 109607011 [PIRK] inhibits 109605961 [PGRP-LE], 109605659 [PGRP-LC] and 109597020 [IMD].
- 109605961 [PGRP-LE] activates 109597020 [IMD].
- 109598530 [CASP8] activates 109597020 [IMD].
- 109598530 [CASP8] binds 109602827 [FADD].
- 109602827 [FADD] binds 109597020 [IMD].
- casp inhibits Rel.
- Rel activates 109604860 [PGRP-LB] and 109607011 [PIRK].

Genes:
- 109602827: FAS-associated death domain protein [K02373]
- Rel (109595648): nuclear factor NF-kappa-B p105 subunit [K02580]
- slmb (109594444): beta-TrCP [K03362]
- 109598530: caspase-8 [K04398; EC 3.4.22.61]
- Tab2 (109596958): TGF-beta-activated kinase 1 and MAP3K7-binding protein 2 isoform X3 [K04404]
- 109608402: mitogen-activated protein kinase kinase kinase 7-like [K04427; EC 2.7.11.25]
- Mekk1 (109600009): mitogen-activated protein kinase kinase kinase 4 isoform X1 [K04428; EC 2.7.11.25]
- 109609105: dual specificity mitogen-activated protein kinase kinase hemipterous-like [K04431; EC 2.7.12.2]
- lic (109608832): dual specificity mitogen-activated protein kinase kinase 6 [K04432; EC 2.7.12.2]
- bsk (109597490): stress-activated protein kinase JNK isoform X1 [K04440; EC 2.7.11.24]
- p38b (109600802): mitogen-activated protein kinase p38b [K04441; EC 2.7.11.24]
- Jra (109593897): transcription factor JunD [K04448]
- Atf-2 (109608283): cyclic AMP-dependent transcription factor ATF-2 [K04450]
- Myd88 (109604347): myeloid differentiation primary response protein MyD88 [K04729]
- 109599082: serine/threonine-protein kinase pelle [K04730; EC 2.7.11.1]
- 109601470: serine/threonine-protein kinase pelle [K04730; EC 2.7.11.1]
- 109603470: interleukin-1 receptor-associated kinase 4 [K04733; EC 2.7.11.1]
- cact (109594517): NF-kappa-B inhibitor alpha [K04734]
- eff (109609097): ubiquitin-conjugating enzyme E2-17 kDa [K06689; EC 2.3.2.23]
- kay (109600708): transcription factor kayak isoform X1 [K09031]
- Dl (109605425): c-Rel proto-oncogene protein [K09254]
- 109595296: ubiquitin-conjugating enzyme E2 N [K10580; EC 2.3.2.23]
- 109597798: uncharacterized protein LOC109597798 [K10580; EC 2.3.2.23]
- 109597835: uncharacterized protein LOC109597835 [K10580; EC 2.3.2.23]
- 109597847: uncharacterized protein LOC109597847 [K10580; EC 2.3.2.23]
- 109598607: ubiquitin-conjugating enzyme E2 N [K10580; EC 2.3.2.23]
- 126264133: uncharacterized protein LOC126264133 [K10580; EC 2.3.2.23]
- 126266474: uncharacterized protein LOC126266474 [K10580; EC 2.3.2.23]
- 126266476: uncharacterized protein LOC126266476 [K10580; EC 2.3.2.23]
- Uev1A (109599780): ubiquitin-conjugating enzyme E2 variant [K10704]
- 109594881: dual oxidase-like [K13411; EC 1.6.3.1, 1.11.1.-]
- 109594882: dual oxidase 2-like [K13411; EC 1.6.3.1, 1.11.1.-]
- 109596781: dual oxidase [K13411; EC 1.6.3.1, 1.11.1.-]
- Toll-7 (109596545): toll-like receptor 7 [K18809]
- 109600260: tenecin-1 [K20668]
- Gnbp2 (109607248): gram-negative bacteria-binding protein 1 [K20697]
- 109597020: immune deficiency [K20699]
- 109607011: poor Imd response upon knock-in [K20701]
- casp (109604632): FAS-associated factor 1 [K20703]
- 109605961: peptidoglycan recognition protein LE [K24074]
- 109605659: peptidoglycan recognition protein LC [K24075]
- 109604860: peptidoglycan-recognition protein LB [K24076; EC 3.5.1.28]
